Fusobacterium necrophorum subsp. funduliforme AJ79

Carbohydrate-active enzymes of this genome, by CAZy family (locus or protein name [GenBank protein]).
Taxonomy ID: 143387
Lineage: cellular organisms; Bacteria; Fusobacteriati; Fusobacteriota; Fusobacteriia; Fusobacteriales; Fusobacteriaceae; Fusobacterium; Fusobacterium necrophorum
Glycoside Hydrolases (GH) in 8 proteins; GlycosylTransferases (GT) in 21 proteins; Carbohydrate Esterases (CE) in 3 proteins; Carbohydrate-Binding Modules (CBM) in 3 proteins

GH23 (3): ACEXAJ_07940 [XGU46277.1]; ACEXAJ_10530 [XGU46755.1]; ACEXAJ_00020 [XGU47187.1]
GH73 (1): ACEXAJ_01160 [XGU47398.1]
GH77 (2): ACEXAJ_06805 (MalQ) [XGU46058.1]; ACEXAJ_06805 (MalQ) [XGU46058.1]
GH191 (1): ACEXAJ_10755 [XGU46799.1]
GT2 (4): ACEXAJ_12315 [XGU47098.1]; ACEXAJ_12300 [XGU47095.1]; ACEXAJ_01895 [XGU47527.1]; ACEXAJ_12320 [XGU47099.1]
GT4 (2): ACEXAJ_12325 [XGU47100.1]; ACEXAJ_12310 [XGU47097.1]
GT5 (1): ACEXAJ_09120 [XGU46490.1]
GT9 (5): ACEXAJ_01875 [XGU47523.1]; ACEXAJ_01890 [XGU47526.1]; ACEXAJ_06565 [XGU46012.1]; ACEXAJ_12340 [XGU47103.1]; ACEXAJ_01885 [XGU47525.1]
GT19 (1): ACEXAJ_06610 (LpxB) [XGU46020.1]
GT28 (1): ACEXAJ_01805 (MurG) [XGU47509.1]
GT30 (1): ACEXAJ_09065 [XGU46479.1]
GT35 (1): ACEXAJ_09140 [XGU46494.1]
GT51 (1): ACEXAJ_08615 [XGU46399.1]
GT100 (1): ACEXAJ_12305 [XGU47096.1]
GT104 (1): ACEXAJ_11630 (EarP) [XGU46967.1]
GT119 (2): ACEXAJ_01075 (RodA) [XGU47381.1]; ACEXAJ_00765 [XGU47322.1]
CE4 (1): ACEXAJ_12335 [XGU47102.1]
CE9 (1): ACEXAJ_06950 (NagA) [XGU46086.1]
CE11 (1): ACEXAJ_06590 (LpxC) (fragment) [XGU46016.1]
CBM48+GH13 (2): ACEXAJ_09090 [XGU46484.1]; ACEXAJ_09135 (GlgB) [XGU46493.1]
CBM50+CBM50 (2): ACEXAJ_12465 [XGU47127.1]; ACEXAJ_12465 [XGU47127.1]